Organism: Petunia axillaris
Source: MapMan bin assignment (PLAZA 5.0)

Subunit alpha (2):
Peaxi162Scf00021g01916, Peaxi162Scf00334g00321

Subunit beta (2):
Peaxi162Scf00415g00213, Peaxi162Scf00013g01239

MapMan bin: Cellular respiration > tricarboxylic acid cycle > succinyl-CoA ligase heterodimer
Identifier: 2.3.5
Parent bin: Cellular respiration > tricarboxylic acid cycle
Child terms with annotated genes: Cellular respiration > tricarboxylic acid cycle > succinyl-CoA ligase heterodimer > subunit alpha (2); Cellular respiration > tricarboxylic acid cycle > succinyl-CoA ligase heterodimer > subunit beta (2)
